Organism: Cucumis sativus L.
Source: MapMan bin assignment (PLAZA 5.0)

Genes assigned to this bin (3):
- CsaV3_4G033150
- CsaV3_5G028880
- CsaV3_7G005670

MapMan bin: Photosynthesis > CAM/C4 photosynthesis > phosphoenolpyruvate (PEP) carboxylase activity > PEP carboxylase
Identifier: 1.4.1.1
Parent bin: Photosynthesis > CAM/C4 photosynthesis > phosphoenolpyruvate (PEP) carboxylase activity
